A KEGG organism pathway
Organism: Suttonella sp. R2A3 (Prokaryotes > Bacteria > other Gammaproteobacteria > Suttonella)
Genes are placed on KEGG's reference pathway by orthology. The organism may not use every step.

[Reaction sequence 1]
1. L-Serine <=> O-Acetyl-L-serine. L-Serine + Acetyl-CoA <=> O-Acetyl-L-serine + CoA (R00586, EC 2.3.1.30). Catalysed by serine O-acetyltransferase: cysE (L0B52_03770).
2. O-Acetyl-L-serine + Hydrogen sulfide => L-Cysteine. O-Acetyl-L-serine + Hydrogen sulfide <=> L-Cysteine + Acetate (R00897, EC 2.5.1.47). Catalysed by cysteine synthase: cysK (L0B52_07000).

[Reaction sequence 2 (genes listed for only part of it)]
1. L-Aspartate => 4-Phospho-L-aspartate. ATP + L-Aspartate <=> ADP + 4-Phospho-L-aspartate (R00480, EC 2.7.2.4). Catalysed by aspartate kinase: L0B52_09290, L0B52_04515.
2. 4-Phospho-L-aspartate => L-Aspartate 4-semialdehyde. L-Aspartate 4-semialdehyde + Orthophosphate + NADP+ <=> 4-Phospho-L-aspartate + NADPH + H+ (R02291, EC 1.2.1.11). Catalysed by aspartate-semialdehyde dehydrogenase: asd (L0B52_05325).
3. L-Aspartate 4-semialdehyde <=> L-Homoserine. L-Homoserine + NAD+ <=> L-Aspartate 4-semialdehyde + NADH + H+ (R01773, EC 1.1.1.3). Catalysed by homoserine dehydrogenase: L0B52_04630. Alternatively: L-Homoserine + NADP+ <=> L-Aspartate 4-semialdehyde + NADPH + H+ (R01775, EC 1.1.1.3). Catalysed by homoserine dehydrogenase: L0B52_04630.
4. L-Homoserine <=> O-Succinyl-L-homoserine. Succinyl-CoA + L-Homoserine <=> CoA + O-Succinyl-L-homoserine (R01777, EC 2.3.1.46). Catalysed by homoserine O-succinyltransferase/O-acetyltransferase: L0B52_02605.
5. O-Succinyl-L-homoserine => L-Cystathionine. Reaction R03260. No gene is listed for this step.
6. From the product of step 3: L-Homoserine => O-Phospho-L-homoserine. Reaction R01771. No gene is listed for this step.
7. O-Phospho-L-homoserine => L-Cystathionine. Reaction R13363. No gene is listed for this step.
8. L-Cystathionine => L-Homocysteine. L-Cystathionine + H2O <=> L-Homocysteine + Ammonia + Pyruvate (R01286, EC 4.4.1.13). Catalysed by cysteine-S-conjugate beta-lyase: L0B52_01560.
9. L-Homocysteine => L-Methionine. 5-Methyltetrahydropteroyltri-L-glutamate + L-Homocysteine <=> Tetrahydropteroyltri-L-glutamate + L-Methionine (R04405, EC 2.1.1.14). Catalysed by 5-methyltetrahydropteroyltriglutamate--homocysteine methyltransferase: metE (L0B52_05940).

[Reaction sequence 3 (genes listed for only part of it)]
1. L-Methionine => S-Adenosyl-L-methionine. Orthophosphate + Diphosphate + S-Adenosyl-L-methionine <=> ATP + L-Methionine + H2O (R00177, EC 2.5.1.6). Catalysed by S-adenosylmethionine synthetase: metK (L0B52_08755).
2. S-Adenosyl-L-methionine => S-Adenosyl-L-homocysteine. Reaction R10404. No gene is listed for this step.
3. S-Adenosyl-L-homocysteine => S-Ribosyl-L-homocysteine. S-Adenosyl-L-homocysteine + H2O <=> S-Ribosyl-L-homocysteine + Adenine (R00194, EC 3.2.2.9). Catalysed by adenosylhomocysteine nucleosidase: L0B52_06650.
4. S-Ribosyl-L-homocysteine => L-Homocysteine. S-Ribosyl-L-homocysteine <=> (S)-4,5-Dihydroxypentane-2,3-dione + L-Homocysteine (R01291, EC 4.4.1.21). Catalysed by S-ribosylhomocysteine lyase: L0B52_06655.
5. L-Homocysteine => L-Cystathionine. Reaction R10305. No gene is listed for this step.
6. L-Cystathionine <=> L-Cysteine. Reaction R01001. No gene is listed for this step.

[Further reactions]
5'-Methylthioadenosine => 5-Methylthio-D-ribose. 5'-Methylthioadenosine + H2O <=> Adenine + 5-Methylthio-D-ribose (R01401, EC 3.2.2.9). Catalysed by adenosylhomocysteine nucleosidase: L0B52_06650.
5'-Methylthioadenosine => S-Methyl-5-thio-D-ribose 1-phosphate. 5'-Methylthioadenosine + Orthophosphate <=> Adenine + S-Methyl-5-thio-D-ribose 1-phosphate (R01402, EC 2.4.2.28). Catalysed by purine-nucleoside/S-methyl-5'-thioadenosine phosphorylase / adenosine deaminase: pgeF (L0B52_00665).
4-Methylthio-2-oxobutanoic acid => L-Methionine. 4-Methylthio-2-oxobutanoic acid + L-Glutamate <=> L-Methionine + 2-Oxoglutarate (R07396, EC 2.6.1.57). Catalysed by aromatic-amino-acid transaminase: L0B52_06075.
Methanethiol => L-Methionine. O-Acetyl-L-homoserine + Methanethiol <=> L-Methionine + Acetate (R00651, EC 2.5.1.49). Catalysed by O-acetylhomoserine (thiol)-lyase: L0B52_05835.
L-Homocysteine => L-Methionine. Betaine + L-Homocysteine <=> N,N-Dimethylglycine + L-Methionine (R02821, EC 2.1.1.5). Catalysed by betaine-homocysteine S-methyltransferase: L0B52_00870.
L-Homoserine => O-Acetyl-L-homoserine. Acetyl-CoA + L-Homoserine <=> CoA + O-Acetyl-L-homoserine (R01776, EC 2.3.1.31). Catalysed by homoserine O-succinyltransferase/O-acetyltransferase: L0B52_02605.
O-Acetyl-L-homoserine => L-Homocysteine. O-Acetyl-L-homoserine + Hydrogen sulfide <=> L-Homocysteine + Acetate (R01287, EC 2.5.1.49). Catalysed by O-acetylhomoserine (thiol)-lyase: L0B52_05835.
O-Acetyl-L-homoserine => L-Homocysteine. O-Acetyl-L-homoserine + Thiosulfate + Thioredoxin + H+ <=> L-Homocysteine + Sulfite + Thioredoxin disulfide + Acetate (R02026). Catalysed by O-acetylhomoserine (thiol)-lyase: L0B52_05835.
2-Oxobutanoate <=> (S)-2-Aminobutanoate. (S)-2-Aminobutanoate + 2-Oxoglutarate <=> 2-Oxobutanoate + L-Glutamate (R10991, EC 2.6.1.42). Catalysed by branched-chain amino acid aminotransferase: ilvE (L0B52_04420).
(S)-2-Aminobutanoate => gamma-L-Glutamyl-L-2-aminobutyrate. ATP + L-Glutamate + (S)-2-Aminobutanoate <=> ADP + Orthophosphate + gamma-L-Glutamyl-L-2-aminobutyrate (R10993, EC 6.3.2.2). Catalysed by glutamate---cysteine ligase: gshA (L0B52_05090).
gamma-L-Glutamyl-L-2-aminobutyrate => Ophthalmate. ATP + gamma-L-Glutamyl-L-2-aminobutyrate + Glycine <=> ADP + Orthophosphate + Ophthalmate (R10994, EC 6.3.2.3). Catalysed by glutathione synthase: gshB (L0B52_05085).
O-Succinyl-L-homoserine => L-Homocysteine. O-Succinyl-L-homoserine + Hydrogen sulfide <=> L-Homocysteine + Succinate (R01288, EC 2.5.1.-). Catalysed by O-succinylhomoserine sulfhydrylase: L0B52_00925.
L-Cysteine <=> Pyruvate. L-Cysteine + H2O <=> Hydrogen sulfide + Pyruvate + Ammonia (R00782, EC 4.4.1.13). Catalysed by cysteine-S-conjugate beta-lyase: L0B52_01560.
Mercaptopyruvate => 3-Mercaptolactate. 3-Mercaptolactate + NAD+ <=> Mercaptopyruvate + NADH + H+ (R03104, EC 1.1.1.27). Catalysed by L-lactate dehydrogenase: L0B52_01465.
L-Cystine => Thiocysteine. L-Cystine + H2O <=> Pyruvate + Ammonia + Thiocysteine (R02408, EC 4.4.1.13). Catalysed by cysteine-S-conjugate beta-lyase: L0B52_01560.
L-Serine => Dehydroalanine. L-Serine <=> Dehydroalanine + H2O (R00590, EC 4.3.1.17). Catalysed by L-serine dehydratase: L0B52_08320.
O-Phospho-L-serine <=> 3-Phosphonooxypyruvate. O-Phospho-L-serine + 2-Oxoglutarate <=> 3-Phosphonooxypyruvate + L-Glutamate (R04173, EC 2.6.1.52). Catalysed by phosphoserine aminotransferase: serC (L0B52_01970).
3-Phosphonooxypyruvate <=> 3-Phospho-D-glycerate. 3-Phospho-D-glycerate + NAD+ <=> 3-Phosphonooxypyruvate + NADH + H+ (R01513, EC 1.1.1.95). Catalysed by D-3-phosphoglycerate dehydrogenase / 2-oxoglutarate reductase: serA (L0B52_00670).
O-Phospho-L-serine => L-Cysteine. O-Phospho-L-serine + Hydrogen sulfide <=> L-Cysteine + Orthophosphate (R07274, EC 2.5.1.47). Catalysed by cysteine synthase: cysK.
(2R)-3-Sulfolactate <=> 3-Sulfopyruvate. (2R)-3-Sulfolactate + NAD+ <=> 3-Sulfopyruvate + NADH + H+ (R07136, EC 1.1.1.37). Catalysed by malate dehydrogenase: L0B52_09170.

This pathway is Cysteine and methionine metabolism - Suttonella sp. R2A3.
KEGG pathway sutr00270
Class: Metabolism > Amino acid metabolism

[Modules complete in this genome]
Cysteine biosynthesis, serine => cysteine (M00021)
